# Pyruvate metabolism - Simiduia agarivorans
KEGG pathway saga00620
Organism: Simiduia agarivorans (Prokaryotes > Bacteria > other Gammaproteobacteria > Simiduia)
The steps and any description are KEGG's general ones. This genome's genes are matched to them by orthology.
Class: Metabolism > Carbohydrate metabolism

Pyruvate oxidation, pyruvate => acetyl-CoA (module M00307, complete in this genome):
1. Pyruvate + Thiamin diphosphate => 2-(alpha-Hydroxyethyl)thiamine diphosphate. Pyruvate + Thiamin diphosphate <=> 2-(alpha-Hydroxyethyl)thiamine diphosphate + CO2 (R00014, EC 1.2.4.1). Catalysed by pyruvate dehydrogenase E1 component: aceE (M5M_05837).
2. 2-(alpha-Hydroxyethyl)thiamine diphosphate + Enzyme N6-(lipoyl)lysine <=> [Dihydrolipoyllysine-residue acetyltransferase] S-acetyldihydrolipoyllysine + Thiamin diphosphate (R03270, EC 1.2.4.1). Catalysed by pyruvate dehydrogenase E1 component: aceE.
3. [Dihydrolipoyllysine-residue acetyltransferase] S-acetyldihydrolipoyllysine <=> Acetyl-CoA + Enzyme N6-(dihydrolipoyl)lysine. Acetyl-CoA + Enzyme N6-(dihydrolipoyl)lysine <=> CoA + [Dihydrolipoyllysine-residue acetyltransferase] S-acetyldihydrolipoyllysine (R02569, EC 2.3.1.12). Catalysed by pyruvate dehydrogenase E2 component (dihydrolipoyllysine-residue acetyltransferase): M5M_05835.
- Alternative to steps 1-3: Pyruvate => Acetyl-CoA. Pyruvate + CoA + NAD+ <=> Acetyl-CoA + CO2 + NADH + H+ (R00209, EC 1.2.1.104). Catalysed by pyruvate dehydrogenase E1 component: aceE; dihydrolipoyl dehydrogenase: M5M_00180; pyruvate dehydrogenase E2 component (dihydrolipoyllysine-residue acetyltransferase): M5M_05835.
4. Enzyme N6-(dihydrolipoyl)lysine <=> Enzyme N6-(lipoyl)lysine. Enzyme N6-(dihydrolipoyl)lysine + NAD+ <=> Enzyme N6-(lipoyl)lysine + NADH + H+ (R07618, EC 1.8.1.4). Catalysed by dihydrolipoyl dehydrogenase: M5M_00180.

CAM (Crassulacean acid metabolism), dark (module M00168, complete in this genome):
1. Phosphoenolpyruvate + CO2 => Oxaloacetate. Orthophosphate + Oxaloacetate <=> H2O + Phosphoenolpyruvate + CO2 (R00345, EC 4.1.1.31). Catalysed by phosphoenolpyruvate carboxylase: M5M_11040.
2. Oxaloacetate <=> (S)-Malate. (S)-Malate + NAD+ <=> Oxaloacetate + NADH + H+ (R00342, EC 1.1.1.37). Catalysed by malate dehydrogenase: M5M_03600.

Further reactions:
- (S)-Malate <=> Pyruvate + CO2. (S)-Malate + NADP+ <=> Pyruvate + CO2 + NADPH + H+ (R00216, EC 1.1.1.40). Catalysed by malate dehydrogenase (oxaloacetate-decarboxylating)(NADP+): M5M_14715, M5M_17075.
- Phosphoenolpyruvate => Pyruvate. ATP + Pyruvate <=> ADP + Phosphoenolpyruvate (R00200, EC 2.7.1.40). Catalysed by pyruvate kinase: M5M_10930, M5M_19505.
- Acetate <=> Acetyl adenylate. ATP + Acetate <=> Diphosphate + Acetyl adenylate (R00316, EC 6.2.1.1). Catalysed by acetyl-CoA synthetase: M5M_10150.
- Acetyl adenylate <=> Acetyl-CoA. Acetyl adenylate + CoA <=> AMP + Acetyl-CoA (R00236, EC 6.2.1.1). Catalysed by acetyl-CoA synthetase: M5M_10150.
- Acetyl-CoA => Acetoacetyl-CoA. 2 Acetyl-CoA <=> CoA + Acetoacetyl-CoA (R00238, EC 2.3.1.16, 2.3.1.9). Catalysed by acetyl-CoA C-acetyltransferase: M5M_08505, M5M_15125, M5M_17725, M5M_19170, M5M_08510.
- Acetyl-CoA => (S)-Malate. (S)-Malate + CoA <=> Acetyl-CoA + H2O + Glyoxylate (R00472, EC 2.3.3.9). Catalysed by malate synthase: M5M_03190.
- Acetyl-CoA => Malonyl-CoA. ATP + Acetyl-CoA + HCO3- <=> ADP + Orthophosphate + Malonyl-CoA (R00742, EC 6.4.1.2). Catalysed by acetyl-CoA carboxylase, biotin carboxylase subunit: M5M_09540; acetyl-CoA carboxylase carboxyl transferase subunit alpha: M5M_05180; acetyl-CoA carboxylase carboxyl transferase subunit beta: M5M_00610; acetyl-CoA carboxylase biotin carboxyl carrier protein: M5M_09535.
- Acetyl-CoA => alpha-Isopropylmalate. alpha-Isopropylmalate + CoA <=> Acetyl-CoA + 3-Methyl-2-oxobutanoic acid + H2O (R01213, EC 2.3.3.13). Catalysed by 2-isopropylmalate synthase: M5M_08590.
- (R)-Lactate <=> Pyruvate. (R)-Lactate + NAD+ <=> Pyruvate + NADH + H+ (R00704, EC 1.1.1.28). Catalysed by D-lactate dehydrogenase: M5M_11010.
- Oxaloacetate <=> Phosphoenolpyruvate. ATP + Oxaloacetate <=> ADP + Phosphoenolpyruvate + CO2 (R00341, EC 4.1.1.49). Catalysed by phosphoenolpyruvate carboxykinase (ATP): M5M_13255.
- Phosphoenolpyruvate => Pyruvate. Nucleoside triphosphate + Pyruvate <=> NDP + Phosphoenolpyruvate (R02320, EC 2.7.1.40). Catalysed by pyruvate kinase: M5M_10930, M5M_19505.
- Oxaloacetate => Pyruvate. Oxaloacetate + 2 Sodium cation <=> Pyruvate + CO2 + 2 Sodium cation (R12212, EC 7.2.4.2). Catalysed by oxaloacetate decarboxylase (Na+ extruding) subunit alpha: M5M_00810; oxaloacetate decarboxylase (Na+ extruding) subunit gamma: M5M_00805; carboxybiotin decarboxylase: M5M_00815.
- (S)-Malate <=> Fumarate. (S)-Malate <=> Fumarate + H2O (R01082, EC 4.2.1.2). Catalysed by fumarate hydratase, class I: M5M_08180.
- Acetaldehyde <=> Acetate. Acetaldehyde + NAD+ + H2O <=> Acetate + NADH + H+ (R00710, EC 1.2.1.3). Catalysed by aldehyde dehydrogenase (NAD+): M5M_06530, M5M_16915.
- Ethanol <=> Acetaldehyde. Ethanol + NAD+ <=> Acetaldehyde + NADH + H+ (R00754, EC 1.1.1.1). Catalysed by S-(hydroxymethyl)glutathione dehydrogenase / alcohol dehydrogenase: M5M_04025.
- (R)-S-Lactoylglutathione => (R)-Lactate. (R)-S-Lactoylglutathione + H2O <=> Glutathione + (R)-Lactate (R01736, EC 3.1.2.6). Catalysed by hydroxyacylglutathione hydrolase: M5M_01750, M5M_11095.
- Methylglyoxal => Pyruvate. Methylglyoxal + NAD+ + H2O <=> Pyruvate + NADH + H+ (R00203, EC 1.2.1.22). Catalysed by lactaldehyde dehydrogenase / glycolaldehyde dehydrogenase: M5M_16835, M5M_16975.
- (S)-Lactaldehyde => (S)-Lactate. (S)-Lactaldehyde + NAD+ + H2O <=> (S)-Lactate + NADH + H+ (R01446, EC 1.2.1.22). Catalysed by lactaldehyde dehydrogenase / glycolaldehyde dehydrogenase: M5M_16835, M5M_16975.
- (R)-S-Lactoylglutathione <=> Methylglyoxal. (R)-S-Lactoylglutathione <=> Glutathione + Methylglyoxal (R02530, EC 4.4.1.5). Catalysed by lactoylglutathione lyase: M5M_18830.

Modules complete in this genome:
- CAM (Crassulacean acid metabolism), dark (M00168)
- Pyruvate oxidation, pyruvate => acetyl-CoA (M00307)
